L-threonine biosynthesis in Marispirochaeta aestuarii

Class: Amino-acid biosynthesis. Proteins placed by automatic annotation (unreviewed entries).

Sub-pathway: L-threonine from L-aspartate
Step 1 of 5: aspartate kinase (EC 2.7.2.4). Genes: B4O97_16675 (A0A1Y1RU08), B4O97_12055 (A0A1Y1RWR8)
  L-aspartate + ATP = 4-phospho-L-aspartate + ADP [RHEA:23776]
Step 2 of 5: aspartate-semialdehyde dehydrogenase (EC 1.2.1.11). Genes: asd (B4O97_01670, A0A1Y1S1S9)
  L-aspartate 4-semialdehyde + phosphate + NADP(+) = 4-phospho-L-aspartate + NADPH + H(+) [RHEA:24284]
Step 3 of 5: homoserine dehydrogenase (EC 1.1.1.3). Genes: B4O97_11060 (A0A1Y1RX52)
  L-homoserine + NADP(+) = L-aspartate 4-semialdehyde + NADPH + H(+) [RHEA:15761]
Step 5 of 5: threonine synthase (EC 4.2.3.1). Genes: B4O97_12050 (A0A1Y1RY26)
  O-phospho-L-homoserine + H2O = L-threonine + phosphate [RHEA:10840]
